Organism: Mus musculus
Source: Rat Genome Database disease ontology annotations
Evidence codes: ISO sequence orthology

Genes annotated directly (3):
- Cbr3 (carbonyl reductase 3): ISO from ClinVar PMID:17237124
- Cldn14 (claudin 14): ISO from ClinVar PMID:17237124
- Runx1 (runt related transcription factor 1): ISO from CTD; ISO from OMIM; ISO from ClinVar PMID:10068652

Disease: Familial Platelet Disorder with Associated Myeloid Malignancy
Identifier: DOID:9003178
Synonyms: Familial Thrombocytopenia with Propensity to Acute Myelogenous Leukemia; FPD/AML; FPDAML; FPDMM; HEREDITARY THROMBOCYTOPENIA AND HEMATOLOGICAL CANCER PREDISPOSITION SYNDROME ASSOCIATED WITH RUNX1; HEREDITARY THROMBOCYTOPENIA AND HEMATOLOGIC CANCER PREDISPOSITION SYNDROME
Parent terms: is a blood platelet disease; is a Inherited Blood Coagulation Disease; is a acute myeloid leukemia
